Type IVB secretion/DNA transfer system in Alcaligenes faecalis ZD02

Genome GCF_000967305.2 (Betaproteobacteria); 1 of 7 orthologous groups present.

- DotG, Type IVB secretion/DNA transfer system protein DotG/IcmE, contains pentapeptide repeats (COG1357): UZ73_RS12220 (WP_045929474.1, 840 aa), UZ73_RS12225 (WP_045929475.1, 353 aa), UZ73_RS18030 (WP_223254030.1, 213 aa)
Not found in this genome: DotC (COG6034), DotD (COG6035), DotE (COG6036), DotF (COG6037), DotH (COG6038), DotN (COG6039)
